Dietary fiber binding in Pongo abelii
Subsystem of 9601 (GEMsforTrophicLevels), a genome-scale metabolic model of Pongo abelii. It holds 12 reactions.

reaction | equation | compartment | EC | gene rule | PMID
BGLUGCHe: Binding of Betaglucans with Glycocholate | glycocholate + Beta-Glucans -> Beta Glucan-Glycocholate Complex | extracellular | - | - | 17251929
BGLUTCHLe: Binding of Betaglucans with Taurocholate | taurocholate + Beta-Glucans -> Beta Glucan-Taurocholic Acid Complex | extracellular | - | - | 17251929
BGLUTDECHOe: Binding of Betaglucans with Taurodeoxycholate | Beta-Glucans + taurodeoxycholate -> Beta Glucan-Taurodeoxycholic Acid Complex | extracellular | - | - | 17251929
GUMDCHAe: Binding of Guar Gums with Deoxyxholic Acid | 3alpha,12alpha-dihydroxy-5beta-cholanate + Gums -> Guar Gum-Deoxyxholic Acid Complex | extracellular | - | - | 21611850, 7825524
GUMGCHLe: Binding of Guar Gums with Glycocholate | glycocholate + Gums -> Guar Gum-Glycocholate Complex | extracellular | - | - | 21611850, 7825524
GUMTCHOLe: Binding of Guar Gums with Taurocholate | taurocholate + Gums -> Guar Gum-Taurocholic Acid Complex | extracellular | - | - | 21611850, 7825524
PECDCHe: Binding of Pectins with Deoxycholic Acid | H+ + 3alpha,12alpha-dihydroxy-5beta-cholanate + Pectin -> Pectin-Deoxycholic Acid Complex | extracellular | - | - | 16925468, 12537466, 9808647
PECGCHLe: Binding of Pectins with Glycocholate | glycocholate + H+ + Pectin -> Pectin-Glycocholate Complex | extracellular | - | - | 16925468, 12537466, 9808647
PECTCHLe: Binding of Pectins with Taurocholate | H+ + taurocholate + Pectin -> Pectin-Taurocholic Acid Complex | extracellular | - | - | 16925468, 12537466, 9808647
PSYGCHe: Binding of Psyllium with Glycocholate | glycocholate + Psyllium -> Psillium-Glycocholic Acid Complex | extracellular | - | - | -
PSYTCHe: Binding of Psyllium with Taurocholate | taurocholate + Psyllium -> Psyllium-Taurocholic Acid Complex | extracellular | - | - | -
PSYTDECHe: Binding of Psyllium with Taurodeoxycholate | taurodeoxycholate + Psyllium -> Psyllium-Taurodeoxycholic Acid Complex | extracellular | - | - | -